Pathway: O-Antigen nucleotide sugar biosynthesis - Pseudomonas multiresinivorans
KEGG pathway pmui00541
Organism: Pseudomonas multiresinivorans (Prokaryotes > Bacteria > other Gammaproteobacteria > Pseudomonas)
Derived from the reference map by orthology, which does not show that the pathway is active here.
Class: Metabolism > Glycan biosynthesis and metabolism

## Und-P-alpha-L-Ara4N biosynthesis, UDP-Glc => UDP-L-Ara4FN => Und-P-alpha-L-Ara4N (module M00761, complete in this genome)
Step 1: UDP-glucose => UDP-glucuronate. UDP-glucose + H2O + 2 NAD+ <=> UDP-glucuronate + 2 NADH + 2 H+ (R00286, EC 1.1.1.22). Catalysed by UDPglucose 6-dehydrogenase: G4G71_27495.
Step 2: UDP-glucuronate => UDP-L-Ara4O. UDP-glucuronate + NAD+ <=> UDP-L-Ara4O + CO2 + NADH + H+ (R07658, EC 1.1.1.305). Catalysed by UDP-4-amino-4-deoxy-L-arabinose formyltransferase / UDP-glucuronic acid dehydrogenase (UDP-4-keto-hexauronic acid decarboxylating): arnA (G4G71_27470).
Step 3: UDP-L-Ara4O => UDP-L-Ara4N. UDP-L-Ara4O + L-Glutamate <=> UDP-L-Ara4N + 2-Oxoglutarate (R07659, EC 2.6.1.87). Catalysed by UDP-4-amino-4-deoxy-L-arabinose-oxoglutarate aminotransferase: arnB (G4G71_27460).
Step 4: UDP-L-Ara4N => UDP-L-Ara4FN. 10-Formyltetrahydrofolate + UDP-L-Ara4N <=> Tetrahydrofolate + UDP-L-Ara4FN (R07660, EC 2.1.2.13). Catalysed by UDP-4-amino-4-deoxy-L-arabinose formyltransferase / UDP-glucuronic acid dehydrogenase (UDP-4-keto-hexauronic acid decarboxylating): arnA.
Step 5: UDP-L-Ara4FN => Undecaprenyl phosphate alpha-L-Ara4FN. UDP-L-Ara4FN + di-trans,poly-cis-Undecaprenyl phosphate <=> Undecaprenyl phosphate alpha-L-Ara4FN + UDP (R07661, EC 2.4.2.53). Catalysed by undecaprenyl-phosphate 4-deoxy-4-formamido-L-arabinose transferase: arnC (G4G71_27465).
Step 6: Undecaprenyl phosphate alpha-L-Ara4FN => Undecaprenyl phosphate alpha-L-Ara4N. Undecaprenyl phosphate alpha-L-Ara4FN + H2O <=> Undecaprenyl phosphate alpha-L-Ara4N + Formate (R07662, EC 3.5.1.-). Catalysed by undecaprenyl phosphate-alpha-L-ara4FN deformylase: G4G71_27475.

## ADP-LDmanHep biosynthesis, sedoheptulose-7P => ADP-LDmanHep (module M00064, complete in this genome)
Step 1: Sedoheptulose 7-phosphate <=> D-glycero-beta-D-manno-Heptose 7-phosphate (R05645, EC 5.3.1.28). Catalysed by D-sedoheptulose 7-phosphate isomerase: G4G71_26915.
Step 2: D-glycero-beta-D-manno-Heptose 7-phosphate => D-glycero-beta-D-manno-Heptose 1,7-bisphosphate. ATP + D-glycero-beta-D-manno-Heptose 7-phosphate <=> ADP + D-glycero-beta-D-manno-Heptose 1,7-bisphosphate (R05646, EC 2.7.1.167). Catalysed by D-beta-D-heptose 7-phosphate kinase / D-beta-D-heptose 1-phosphate adenosyltransferase: hldE (G4G71_05705).
Step 3: D-glycero-beta-D-manno-Heptose 1,7-bisphosphate => D-glycero-beta-D-manno-Heptose 1-phosphate. D-glycero-beta-D-manno-Heptose 1,7-bisphosphate + H2O <=> D-glycero-beta-D-manno-Heptose 1-phosphate + Orthophosphate (R05647, EC 3.1.3.82). Catalysed by D-glycero-D-manno-heptose 1,7-bisphosphate phosphatase: gmhB (G4G71_02790).
Step 4: D-glycero-beta-D-manno-Heptose 1-phosphate => ADP-D-glycero-beta-D-manno-heptose. ATP + D-glycero-beta-D-manno-Heptose 1-phosphate <=> Diphosphate + ADP-D-glycero-beta-D-manno-heptose (R05644, EC 2.7.7.70). Catalysed by D-beta-D-heptose 7-phosphate kinase / D-beta-D-heptose 1-phosphate adenosyltransferase: hldE.
Step 5: ADP-D-glycero-beta-D-manno-heptose <=> ADP-L-glycero-beta-D-manno-heptose (R05176, EC 5.1.3.20). Catalysed by ADP-L-glycero-D-manno-heptose 6-epimerase: rfaD (G4G71_21990).

## CMP-KDO biosynthesis, ribulose-5P => CMP-KDO (module M00063, complete in this genome)
Step 1: D-Ribulose 5-phosphate <=> D-Arabinose 5-phosphate. D-Arabinose 5-phosphate <=> D-Ribulose 5-phosphate (R01530, EC 5.3.1.13). Catalysed by arabinose-5-phosphate isomerase: G4G71_27075.
Step 2: D-Arabinose 5-phosphate => 3-Deoxy-D-manno-octulosonate 8-phosphate. 3-Deoxy-D-manno-octulosonate 8-phosphate + Orthophosphate <=> Phosphoenolpyruvate + D-Arabinose 5-phosphate + H2O (R03254, EC 2.5.1.55). Catalysed by 2-dehydro-3-deoxyphosphooctonate aldolase (KDO 8-P synthase): kdsA (G4G71_24600).
Step 3: 3-Deoxy-D-manno-octulosonate 8-phosphate => 3-Deoxy-D-manno-octulosonate. 3-Deoxy-D-manno-octulosonate 8-phosphate + H2O <=> 3-Deoxy-D-manno-octulosonate + Orthophosphate (R03350, EC 3.1.3.45). Catalysed by 3-deoxy-D-manno-octulosonate 8-phosphate phosphatase (KDO 8-P phosphatase): G4G71_27080.
Step 4: 3-Deoxy-D-manno-octulosonate => CMP-3-deoxy-D-manno-octulosonate. CTP + 3-Deoxy-D-manno-octulosonate <=> Diphosphate + CMP-3-deoxy-D-manno-octulosonate (R03351, EC 2.7.7.38). Catalysed by 3-deoxy-manno-octulosonate cytidylyltransferase (CMP-KDO synthetase): kdsB (G4G71_20145).

## dTDP-L-Rha biosynthesis, Glc-1P => dTDP-L-Rha (module M00793, complete in this genome)
Step 1: D-Glucose 1-phosphate => dTDP-glucose. dTTP + D-Glucose 1-phosphate <=> Diphosphate + dTDP-glucose (R02328, EC 2.7.7.24). Catalysed by glucose-1-phosphate thymidylyltransferase: rfbA (G4G71_04385), rfbA (G4G71_04870).
Step 2: dTDP-glucose => dTDP-4-oxo-6-deoxy-D-glucose. dTDP-glucose <=> dTDP-4-oxo-6-deoxy-D-glucose + H2O (R06513, EC 4.2.1.46). Catalysed by dTDP-glucose 4,6-dehydratase: rfbB (G4G71_04880).
Step 3: dTDP-4-oxo-6-deoxy-D-glucose <=> dTDP-4-dehydro-beta-L-rhamnose (R06514, EC 5.1.3.13). Catalysed by dTDP-4-dehydrorhamnose 3,5-epimerase: rfbC (G4G71_04865).
Step 4: dTDP-4-dehydro-beta-L-rhamnose => dTDP-L-rhamnose. dTDP-L-rhamnose + NADP+ <=> dTDP-4-dehydro-beta-L-rhamnose + NADPH + H+ (R02777, EC 1.1.1.133). Catalysed by dTDP-4-dehydrorhamnose reductase: rfbD (G4G71_04875), G4G71_29045.

## UDP-QuiNAc biosynthesis, UDP-GlcNAc => UDP-QuiNAc (module M01009, complete in this genome)
Step 1: UDP-N-acetyl-alpha-D-glucosamine => UDP-2-acetamido-4-dehydro-2,6-dideoxyglucose. UDP-N-acetyl-alpha-D-glucosamine <=> UDP-2-acetamido-4-dehydro-2,6-dideoxyglucose + H2O (R10266, EC 4.2.1.135). Catalysed by UDP-N-acetylglucosamine 4,6-dehydratase: G4G71_20890.
Step 2: UDP-2-acetamido-4-dehydro-2,6-dideoxyglucose => UDP-2-acetamido-2,6-dideoxy-alpha-D-glucose. UDP-2-acetamido-4-dehydro-2,6-dideoxyglucose + NADPH + H+ <=> UDP-2-acetamido-2,6-dideoxy-alpha-D-glucose + NADP+ (R12556, EC 1.1.1.426). Catalysed by UDP-N-acetyl-alpha-D-quinovosamine dehydrogenase: G4G71_20900. Alternatively: UDP-2-acetamido-4-dehydro-2,6-dideoxyglucose + NADH + H+ <=> UDP-2-acetamido-2,6-dideoxy-alpha-D-glucose + NAD+ (R12760, EC 1.1.1.426). Catalysed by UDP-N-acetyl-alpha-D-quinovosamine dehydrogenase: G4G71_20900.

## GDP-D-Rha biosynthesis, GDP-Man => GDP-D-Rha (module M01018, complete in this genome)
Step 1: GDP-mannose => GDP-4-dehydro-6-deoxy-D-mannose. GDP-mannose <=> GDP-4-dehydro-6-deoxy-D-mannose + H2O (R00888, EC 4.2.1.47). Catalysed by GDPmannose 4,6-dehydratase: gmd (G4G71_02275).
Step 2: GDP-4-dehydro-6-deoxy-D-mannose => GDP-6-deoxy-D-mannose. GDP-6-deoxy-D-mannose + NAD+ <=> GDP-4-dehydro-6-deoxy-D-mannose + NADH + H+ (R03397, EC 1.1.1.281). Catalysed by GDP-4-dehydro-6-deoxy-D-mannose reductase: G4G71_02280. Alternatively: GDP-6-deoxy-D-mannose + NADP+ <=> GDP-4-dehydro-6-deoxy-D-mannose + NADPH + H+ (R03399, EC 1.1.1.281). Catalysed by GDP-4-dehydro-6-deoxy-D-mannose reductase: G4G71_02280.

## GDP-DDmanHep biosynthesis, sedoheptulose-7P => GDP-DDmanHep (module M01028, partly present)
Step 1: Sedoheptulose 7-phosphate <=> D-glycero-alpha-D-manno-Heptose 7-phosphate (R09769, EC 5.3.1.28). Catalysed by D-sedoheptulose 7-phosphate isomerase: G4G71_26915.
Step 2: D-glycero-alpha-D-manno-Heptose 7-phosphate => D-glycero-alpha-D-manno-Heptose 1,7-bisphosphate. Reaction R09770. No gene is listed for this step.
Step 3: D-glycero-alpha-D-manno-Heptose 1,7-bisphosphate => D-glycero-alpha-D-manno-Heptose 1-phosphate. D-glycero-alpha-D-manno-Heptose 1,7-bisphosphate + H2O <=> D-glycero-alpha-D-manno-Heptose 1-phosphate + Orthophosphate (R09771, EC 3.1.3.83). Catalysed by D-glycero-D-manno-heptose 1,7-bisphosphate phosphatase: gmhB.
Step 4: D-glycero-alpha-D-manno-Heptose 1-phosphate => GDP-D-glycero-alpha-D-manno-heptose. Reaction R09772. No gene is listed for this step.

## Further reactions
  CDP-4-dehydro-6-deoxy-D-glucose => CDP-4-dehydro-3,6-dideoxy-D-glucose. CDP-4-dehydro-3,6-dideoxy-D-glucose + NAD+ + H2O <=> CDP-4-dehydro-6-deoxy-D-glucose + NADH + H+ (R03391, EC 1.17.1.1). Catalysed by CDP-4-dehydro-6-deoxyglucose reductase, E3: G4G71_01105.
  CDP-4-dehydro-6-deoxy-D-glucose => CDP-4-dehydro-3,6-dideoxy-D-glucose. CDP-4-dehydro-3,6-dideoxy-D-glucose + NADP+ + H2O <=> CDP-4-dehydro-6-deoxy-D-glucose + NADPH + H+ (R03392, EC 1.17.1.1). Catalysed by CDP-4-dehydro-6-deoxyglucose reductase, E3: G4G71_01105.
  UDP-N-acetyl-alpha-D-glucosamine <=> UDP-N-acetyl-D-mannosamine (R00420, EC 5.1.3.14). Catalysed by UDP-N-acetylglucosamine 2-epimerase (non-hydrolysing): wecB (G4G71_04890), wecB (G4G71_21430).
  D-Mannose 1-phosphate <=> GDP-mannose. GTP + D-Mannose 1-phosphate <=> Diphosphate + GDP-mannose (R00885, EC 2.7.7.13). Catalysed by mannose-1-phosphate guanylyltransferase / mannose-6-phosphate isomerase: G4G71_02270, G4G71_04920, G4G71_08920.
  D-Glucose 1-phosphate <=> UDP-glucose. UTP + D-Glucose 1-phosphate <=> Diphosphate + UDP-glucose (R00289, EC 2.7.7.9). Catalysed by UTP--glucose-1-phosphate uridylyltransferase: galU (G4G71_14665).
  N-Acetyl-alpha-D-glucosamine 1-phosphate => UDP-N-acetyl-alpha-D-glucosamine. UTP + N-Acetyl-alpha-D-glucosamine 1-phosphate <=> Diphosphate + UDP-N-acetyl-alpha-D-glucosamine (R00416, EC 2.7.7.23). Catalysed by bifunctional UDP-N-acetylglucosamine pyrophosphorylase / glucosamine-1-phosphate N-acetyltransferase: glmU (G4G71_02910).

## Modules complete in this genome
  CMP-KDO biosynthesis, ribulose-5P => CMP-KDO (M00063)
  ADP-LDmanHep biosynthesis, sedoheptulose-7P => ADP-LDmanHep (M00064)
  Und-P-alpha-L-Ara4N biosynthesis, UDP-Glc => UDP-L-Ara4FN => Und-P-alpha-L-Ara4N (M00761)
  dTDP-L-Rha biosynthesis, Glc-1P => dTDP-L-Rha (M00793)
  UDP-QuiNAc biosynthesis, UDP-GlcNAc => UDP-QuiNAc (M01009)
  GDP-D-Rha biosynthesis, GDP-Man => GDP-D-Rha (M01018)
